Adherens junctions interactions

Organism: Sus scrofa
Source: Reactome R-SSC-418990; GO: adherens junction organization (GO:0034332)

Inferred computationally, by protein orthology, from the curated human pathway; names of forms and residue numbers follow that pathway's proteins.

References, PMID: 18365233, 16025097, 19081036, 17854762

Parent pathway: Cell-cell junction organization
Child pathways:
- Activation of STAT3 by cadherin engagement
- Regulation of Homotypic Cell-Cell Adhesion
- Nectin/Necl trans heterodimerization

Steps, following the curated links (steps without a link are placed after those that make their inputs):

(1) Cis-homodimerization of nectins
Inputs: 2 Nectin
Outputs: Nectin cis-homodimer
Compartment: plasma membrane
Where:
  Nectin = any of NECTIN1, NECTIN3, NECTIN4, NECTIN2
  Nectin cis-homodimer = complex of 2 Nectin
References, PMID: 17942295, 9845526
Next: step 2

(2) Transhomodimerization of Nectins
Inputs: 2 Nectin cis-homodimer [plasma membrane]
Outputs: Nectin trans homodimer [cell junction]
Where:
  Nectin trans homodimer = complex of 2 Nectin cis-homodimer
References, PMID: 18593353, 17942295, 9845526, 10225955

(3) ANG binds F-actin
Inputs: F-actin [plasma membrane] + Q1HDU1 [extracellular region]
Outputs: F-actin:ANG [plasma membrane]
Where:
  F-actin:ANG = complex of F-actin, Q1HDU1
References, PMID: 19354288, 25372031

(4) Transhomodimerization of Nectin-like (Necl) proteins
Inputs: 2 Necl-1/Necl-2/Necl-3 homodimer [plasma membrane]
Outputs: Necl-1/Necl-2/Necl-3 trans homodimer [cell junction]
Where:
  Necl-1/Necl-2/Necl-3 homodimer = any of Necl-1 dimer, Necl-2 dimer, Necl-3 dimer
  Necl-1 dimer = complex of 2 CADM3
  Necl-2 dimer = complex of 2 A0A5G2QPJ4
  Necl-3 dimer = complex of 2 CADM2
  Necl-1/Necl-2/Necl-3 trans homodimer = complex of 2 Necl-1/Necl-2/Necl-3 homodimer
References, PMID: 17967169, 16467305, 17942295, 15363801, 12050160, 18648374

(5) Interaction of cadherin with Beta/gamma catenin, alpha catenin and p120 catenin
Inputs: Beta-catenin/gamma catenin + CTNND1 + CTNNA1 + Classic Cadherin
Outputs: Cadherin:Catenin complex
Compartment: plasma membrane
Where:
  Beta-catenin/gamma catenin = any of beta-catenin, Homologues of JUP
  beta-catenin = any of CTNNB1
  Homologues of JUP = any of JUP
  Classic Cadherin = any of CDH1(155-882) homologue I3L5Z1, CDH2, CDH12, Homologues of VE-cadherin, CDH10, CDH11(54-796), CDH13, CDH15, CDH18, CDH24, CDH3, CDH4, CDH6, CDH7, CDH8, CDH9, CDH17
  Homologues of VE-cadherin = any of VE-cadherin (CDH5), CDH5
  Cadherin:Catenin complex = complex of Beta-catenin/gamma catenin, CTNND1, CTNNA1, Classic Cadherin
References, PMID: 18093941, 16025097, 7806582, 16325583, 17158740, 17005550

(6) Interaction of Nectins with Afadin
Inputs: Nectin [plasma membrane] + AFDN [cytosol]
Outputs: Nectin:afadin [plasma membrane]
Where:
  Nectin:afadin = complex of Nectin, AFDN
References, PMID: 12456712, 10225955, 18648374

(7) Connection of adjacent cells through calcium-dependent trans-dimerization of cadherin
Inputs: 2 Ca2+ [plasma membrane] + 2 Classic Cadherin [plasma membrane]
Outputs: Cadherin trans-homodimer [cell junction]
Where:
  Cadherin trans-homodimer = complex of 2 Classic Cadherin
References, PMID: 17539752, 9219219, 16025097, 17158740

Genes (sub-pathways included) (160): 6881, A0A286ZS34, A0A5G2QPJ4, A0A8W4FCQ5, ADAM19, ADAM33, ADRM1, AFDN, AMOT, ANGPTL4, ARHGAP32, BANP, BIRC2, CADM2, CADM3, CANX, CBLL1, CDC42, CDH10, CDH11, CDH12, CDH13, CDH15, CDH17, CDH18, CDH2, CDH24, CDH3, CDH4, CDH5, CDH6, CDH7, CDH8, CDH9, CIEA, CSNK2A1, CSNK2A2, CTBP1, CTBP2, CTNNA1, CTNNB1, CTNND1, DAD1, DDOST, DNM2, DNTTIP1, DOCK1, DRIPL, EED, ELMO1, EPS15, EZH2, FARP2, FURIN, FYN, GANAB, H2AB2, H2AC14, H2AC18, H2AC20, H2AC6, H2AC8, H2AJ, H2AX, H2AZ2, H2BC11, H2BC12, H2BC21, H2BC26, H2BC5, H2BC8, H3-3A, H3C14, H3C4, H4C11, HACE1, HDAC1, HDAC2, HOXC8, I3L5Z1, IL6, IL6R, IL6ST, ILF3, JAK1, JAK2, JUP, KDM1A, KMT5A, LOC100155267, LY6G5B, MDM2, MOGS, MTBP, NECTIN1, NECTIN2, NECTIN3, NECTIN4, NFKB1, OSTC, PCSK6, PCSK7, PIP5K1C, POMT1, POMT2, PRKCSH, PSMA3, PSMA6, PSMA7, PSMB1, PSMB2, PSMB3, PSMB7, PSMC1, PSMC2, PSMC3, PSMC4, PSMC6, PSMD1, PSMD11, PSMD12, PSMD13, PSMD14, PSMD2, PSMD3, PSMD6, PSMD7, PSMD8, PVR, Q1HDU1, RAC1, RACK1, RBBP7, RELA, RNF19B, RPN1, RPN2, RPS27A, SEC11A, SMARCA4, SPCS1, SPCS2, SPCS3, SRC, STAT3, STT3A, SUZ12, TIAM1, TLE1, TMEM258, TRAF7, TWIST1, TYK2, UBA52, UBC, VAV2, VCL, XIAP, ZEB1, ZMYM2